Pathway: O-Antigen nucleotide sugar biosynthesis - Pedobacter mucosus
KEGG pathway pmuo00541
Organism: Pedobacter mucosus (Prokaryotes > Bacteria > Bacteroidota > Pedobacter)
The steps and any description are KEGG's general ones. This genome's genes are matched to them by orthology.
Class: Metabolism > Glycan biosynthesis and metabolism

[dTDP-L-Rha biosynthesis, Glc-1P => dTDP-L-Rha (module M00793, complete in this genome)]
1. D-Glucose 1-phosphate => dTDP-glucose. dTTP + D-Glucose 1-phosphate <=> Diphosphate + dTDP-glucose (R02328, EC 2.7.7.24). Catalysed by glucose-1-phosphate thymidylyltransferase: rfbA (LOK61_16130).
2. dTDP-glucose => dTDP-4-oxo-6-deoxy-D-glucose. dTDP-glucose <=> dTDP-4-oxo-6-deoxy-D-glucose + H2O (R06513, EC 4.2.1.46). Catalysed by dTDP-glucose 4,6-dehydratase: rfbB (LOK61_16145), LOK61_20690.
3. dTDP-4-oxo-6-deoxy-D-glucose <=> dTDP-4-dehydro-beta-L-rhamnose (R06514, EC 5.1.3.13). Catalysed by dTDP-4-dehydrorhamnose 3,5-epimerase: rfbC (LOK61_10715), rfbC (LOK61_16140).
4. dTDP-4-dehydro-beta-L-rhamnose => dTDP-L-rhamnose. dTDP-L-rhamnose + NADP+ <=> dTDP-4-dehydro-beta-L-rhamnose + NADPH + H+ (R02777, EC 1.1.1.133). Catalysed by dTDP-4-dehydrorhamnose reductase: LOK61_16100, rfbD (LOK61_16135).

[GDP-D-Rha4N biosynthesis, Fru-6P => GDP-D-Rha4N (module M01006, complete in this genome)]
1. D-Fructose 6-phosphate => D-Mannose 6-phosphate. D-Mannose 6-phosphate <=> D-Fructose 6-phosphate (R00772, EC 5.3.1.8). Catalysed by mannose-6-phosphate isomerase: LOK61_13005.
2. D-Mannose 6-phosphate <=> D-Mannose 1-phosphate (R01818, EC 5.4.2.8). Catalysed by phosphomannomutase: glmM (LOK61_03285).
3. D-Mannose 1-phosphate <=> GDP-mannose. GTP + D-Mannose 1-phosphate <=> Diphosphate + GDP-mannose (R00885, EC 2.7.7.13). Catalysed by mannose-1-phosphate guanylyltransferase: LOK61_07650, LOK61_15920.
4. GDP-mannose => GDP-4-dehydro-6-deoxy-D-mannose. GDP-mannose <=> GDP-4-dehydro-6-deoxy-D-mannose + H2O (R00888, EC 4.2.1.47). Catalysed by GDPmannose 4,6-dehydratase: gmd (LOK61_10690), gmd (LOK61_15970).
5. GDP-4-dehydro-6-deoxy-D-mannose => GDP-4-amino-4,6-dideoxy-alpha-D-mannose. GDP-4-amino-4,6-dideoxy-alpha-D-mannose + 2-Oxoglutarate <=> GDP-4-dehydro-6-deoxy-D-mannose + L-Glutamate (R10460, EC 2.6.1.102). Catalysed by perosamine synthetase: LOK61_10495, LOK61_16380.

[UDP-GalNAcA biosynthesis, UDP-GlcNAc => UDP-GalNAcA (module M01036, partly present)]
1. UDP-N-acetyl-alpha-D-glucosamine => UDP-N-acetyl-2-amino-2-deoxy-D-glucuronate. UDP-N-acetyl-alpha-D-glucosamine + 2 NAD+ + H2O <=> UDP-N-acetyl-2-amino-2-deoxy-D-glucuronate + 2 NADH + 2 H+ (R00421, EC 1.1.1.136). Catalysed by UDP-N-acetyl-D-glucosamine/UDP-N-acetyl-D-galactosamine dehydrogenase: LOK61_16125.
2. UDP-N-acetyl-2-amino-2-deoxy-D-glucuronate <=> UDP-N-acetyl-D-galactosaminuronic acid. Reaction R08706. No gene is listed for this step.
3. From the substrate of step 1: UDP-N-acetyl-alpha-D-glucosamine => UDP-N-acetyl-D-galactosamine. Reaction R00418. No gene is listed for this step.
4. UDP-N-acetyl-D-galactosamine => UDP-N-acetyl-D-galactosaminuronic acid. UDP-N-acetyl-D-galactosamine + 2 NAD+ + H2O <=> UDP-N-acetyl-D-galactosaminuronic acid + 2 NADH + 2 H+ (R06894, EC 1.1.1.-). Catalysed by UDP-N-acetyl-D-glucosamine/UDP-N-acetyl-D-galactosamine dehydrogenase: LOK61_16125.

[Further reactions]
* UDP-N-acetyl-alpha-D-glucosamine => UDP-2-acetamido-2,6-dideoxy-beta-L-arabino-hexos-4-ulose. UDP-N-acetyl-alpha-D-glucosamine <=> UDP-2-acetamido-2,6-dideoxy-beta-L-arabino-hexos-4-ulose + H2O (R09697, EC 4.2.1.115). Catalysed by UDP-N-acetylglucosamine 4,6-dehydratase: LOK61_16105.
* UDP-glucose => UDP-glucuronate. UDP-glucose + H2O + 2 NAD+ <=> UDP-glucuronate + 2 NADH + 2 H+ (R00286, EC 1.1.1.22). Catalysed by UDPglucose 6-dehydrogenase: LOK61_20685.
* D-Glucose 1-phosphate <=> CDP-glucose. CTP + D-Glucose 1-phosphate <=> Diphosphate + CDP-glucose (R00956, EC 2.7.7.33). Catalysed by glucose-1-phosphate cytidylyltransferase: rfbF (LOK61_10725).
* GDP-4-dehydro-6-deoxy-D-mannose => GDP-L-fucose. GDP-L-fucose + NADP+ <=> GDP-4-dehydro-6-deoxy-D-mannose + NADPH + H+ (R05692, EC 1.1.1.271). Catalysed by GDP-L-fucose synthase: LOK61_10685, LOK61_15900, LOK61_18095.

[Other genes on the map]
* galE (LOK61_20695): UDP-glucose 4-epimerase GalE [K01784; EC 5.1.3.2]
* glf (LOK61_16055): UDP-galactopyranose mutase [K01854; EC 5.4.99.9]
* glf (LOK61_19160): UDP-galactopyranose mutase [K01854; EC 5.4.99.9]

[Modules complete in this genome]
* CMP-KDO biosynthesis, ribulose-5P => CMP-KDO (M00063)
* dTDP-L-Rha biosynthesis, Glc-1P => dTDP-L-Rha (M00793)
* GDP-L-Fuc biosynthesis, GDP-Man => GDP-L-Fuc (M01016)
* GDP-D-Rha4N biosynthesis, Fru-6P => GDP-D-Rha4N (M01006)
